Organism: Streptococcus pneumoniae D39
Source: SPNE373153Cyc 17.0 (computationally predicted pathway/genome database)

Steps:
1. S-(-)-ureidoglycolate + NAD+ => oxalurate + NADH + H+ (EC 1.1.1)
   no enzyme is linked to this step in the database
2. S-(-)-ureidoglycolate + NAD(P)+ => oxalurate + NAD(P)H + H+ (EC 1.1.1.154)
   no enzyme is linked to this step in the database
3. phosphate + oxalurate => oxamate + carbamoyl-phosphate (EC 2.1.3.5)
   no enzyme is linked to this step in the database
   follows step 1
4. H+ + carbamoyl-phosphate + ADP => ammonia + CO2 + ATP (EC 2.7.2.2)
   enzyme: carbamate kinase, encoded by arcC (SPD_1977); located in cytoplasm

Genes (1): arcC

The pathway described above is: allantoin degradation IV (anaerobic)

Identifier: PWY0-41
Pathway class: Allantoin Degradation
Evidence: computational
